Molybdopterin biosynthesis in Peteryoungia ipomoeae

Class: Cofactor biosynthesis. Proteins placed by automatic annotation (unreviewed entries).

Member: molybdopterin synthase (EC 2.8.1.12). Genes: FAA97_05615 (A0A4S8P9C0)
  2 [molybdopterin-synthase sulfur-carrier protein]-C-terminal-Gly-aminoethanethioate + cyclic pyranopterin phosphate + H2O = molybdopterin + 2 [molybdopterin-synthase sulfur-carrier protein]-C-terminal Gly-Gly + 2 H(+) [RHEA:26333]
Member: molybdopterin molybdotransferase (EC 2.10.1.1). Genes: FAA97_03315 (A0A4V4HNA0)
  adenylyl-molybdopterin + molybdate = Mo-molybdopterin + AMP + H(+) [RHEA:35047]
Member: GTP 3',8-cyclase (EC 4.1.99.22). Genes: moaA (FAA97_01625, A0A4S8PC98)
  GTP + AH2 + S-adenosyl-L-methionine = (8S)-3',8-cyclo-7,8-dihydroguanosine 5'-triphosphate + 5'-deoxyadenosine + L-methionine + A + H(+) [RHEA:49576]
Member: cyclic pyranopterin monophosphate synthase (EC 4.6.1.17). Genes: moaC (FAA97_03310, A0A4S8P760)
  (8S)-3',8-cyclo-7,8-dihydroguanosine 5'-triphosphate = cyclic pyranopterin phosphate + diphosphate [RHEA:49580]
Other members. Genes: moaB (FAA97_11595, A0A4S8NZP0)
